Organism: Trichosporon asahii var. asahii CBS 8904. Proteins placed by automatic annotation (unreviewed entries).

Sub-pathway: NAD(+) from nicotinamide D-ribonucleotide
Step 1 of 1: nicotinamide-nucleotide adenylyltransferase (EC 2.7.7.1). Genes: A1Q2_07159 (K1WA53)
  beta-nicotinamide D-ribonucleotide + ATP + H(+) = diphosphate + NAD(+) [RHEA:21360]

Sub-pathway: nicotinate D-ribonucleotide from nicotinate
Step 1 of 1: nicotinate phosphoribosyltransferase (EC 6.3.4.21). Genes: A1Q2_07864 (K1VFK4)
  5-phospho-alpha-D-ribose 1-diphosphate + nicotinate + ATP + H2O = nicotinate beta-D-ribonucleotide + ADP + phosphate + diphosphate [RHEA:36163]

Sub-pathway: quinolinate from L-kynurenine
Step 1 of 3: kynurenine 3-monooxygenase (EC 1.14.13.9). Genes: BNA4 (A1Q2_02610, K1VRH6)
  L-kynurenine + NADPH + O2 + H(+) = 3-hydroxy-L-kynurenine + NADP(+) + H2O [RHEA:20545]
Step 2 of 3: kynureninase (EC 3.7.1.3). Genes: BNA5 (A1Q2_02258, K1VS71)
  L-kynurenine + H2O = anthranilate + L-alanine + H(+) [RHEA:16813]
  3-hydroxy-L-kynurenine + H2O = 3-hydroxyanthranilate + L-alanine + H(+) [RHEA:25143]

Sub-pathway: nicotinate D-ribonucleotide from quinolinate
Step 1 of 1: nicotinate-nucleotide diphosphorylase (carboxylating) (EC 2.4.2.19). Genes: A1Q2_07914 (K1VAE7)
  nicotinate beta-D-ribonucleotide + CO2 + diphosphate = quinolinate + 5-phospho-alpha-D-ribose 1-diphosphate + 2 H(+) [RHEA:12733]

Sub-pathway: deamido-NAD(+) from nicotinate D-ribonucleotide
Step 1 of 1: nicotinate-nucleotide adenylyltransferase (EC 2.7.7.18); nicotinamide-nucleotide adenylyltransferase (EC 2.7.7.1). Genes: A1Q2_01801 (K1W4J2)
  nicotinate beta-D-ribonucleotide + ATP + H(+) = deamido-NAD(+) + diphosphate [RHEA:22860]
  beta-nicotinamide D-ribonucleotide + ATP + H(+) = diphosphate + NAD(+) [RHEA:21360]

Sub-pathway: NAD(+) from deamido-NAD(+) (L-Gln route)
Step 1 of 1: NAD(+) synthase (glutamine-hydrolyzing) (EC 6.3.5.1). Genes: A1Q2_01289 (K1VJS7)
  deamido-NAD(+) + L-glutamine + ATP + H2O = L-glutamate + AMP + diphosphate + NAD(+) + H(+) [RHEA:24384]

Pathway: NAD(+) biosynthesis (cofactor biosynthesis) in Trichosporon asahii var. asahii CBS 8904.
